Purine synthesis in Leptotrichia buccalis C 1013 b
Subsystem of AGORA2 Leptotrichia buccalis C 1013 b, a genome-scale metabolic model of Leptotrichia buccalis C 1013 b, version 2.01. It holds 11 reactions and 9 genes.
Reactions are grouped by the subsystem they have in other AGORA2 strains.

1. adenylsuccinate lyase (ADSL1r), EC 4.3.2.2
   N6-(1,2-Dicarboxyethyl)-AMP ⇌ AMP + Fumarate  (cytoplasm)
   Genes: 523794.5.peg.1681

2. adenylosuccinate lyase (ADSL2r), EC 4.3.2.2
   (S)-2-[5-Amino-1-(5-phospho-D-ribosyl)imidazole-4-carboxamido]succinate ⇌ 5-Amino-1-(5-Phospho-D-ribosyl)imidazole-4-carboxamide + Fumarate  (cytoplasm)
   Genes: 523794.5.peg.1681

3. Phosphoribosylaminoimidazolecarboxamide Formyltransferase (AICART), EC 2.1.2.3
   10-Formyltetrahydrofolate + 5-Amino-1-(5-Phospho-D-ribosyl)imidazole-4-carboxamide ⇌ 5-Formamido-1-(5-phospho-D-ribosyl)imidazole-4-carboxamide + 5,6,7,8-Tetrahydrofolate  (cytoplasm)
   Genes: 523794.5.1535_12.peg

4. IMP Cyclohydrolase (IMPC), EC 2.1.2.3, 3.5.4.10
   Water + IMP ⇌ 5-Formamido-1-(5-phospho-D-ribosyl)imidazole-4-carboxamide  (cytoplasm)
   Genes: 523794.5.1535_12.peg

5. Glutamine Phosphoribosyldiphosphate Amidotransferase (GLUPRT), EC 2.4.2.14
   L-glutamine + Water + 5-Phospho-alpha-D-ribose 1-diphosphate → L-glutamate + Diphosphate + 5-Phospho-beta-D-ribosylamine  (cytoplasm)
   Genes: 523794.5.1557.peg

6. phosphoribosylglycinamide synthetase (PRAGS), EC 6.3.4.13
   ATP + Glycine + 5-Phospho-beta-D-ribosylamine → ADP + N1-(5-Phospho-D-ribosyl)glycinamide + proton + hydrogenphosphate  (cytoplasm)
   Genes: 523794.5.1560_5_6.peg or 523794.5.1611.peg

7. phosphoribosylglycinamide formyltransferase, irreversible (GARFTi), EC 2.1.2.2
   10-Formyltetrahydrofolate + N1-(5-Phospho-D-ribosyl)glycinamide → N2-Formyl-N1-(5-phospho-D-ribosyl)glycinamide + proton + 5,6,7,8-Tetrahydrofolate  (cytoplasm)
   Genes: 523794.5.1554_3.peg

8. Phosphoribosylformylglycinamidine Synthase (PRFGS), EC 6.3.5.3
   ATP + N2-Formyl-N1-(5-phospho-D-ribosyl)glycinamide + L-glutamine + Water → ADP + 2-(Formamido)-N1-(5-phospho-D-ribosyl)acetamidine + L-glutamate + proton + hydrogenphosphate  (cytoplasm)
   Genes: 523794.5.1560_5_6.peg or 523794.5.1560_5_6.peg

9. phosphoribosylaminoimidazole synthase (PRAIS), EC 6.3.3.1
   ATP + 2-(Formamido)-N1-(5-phospho-D-ribosyl)acetamidine → ADP + 5-amino-1-(5-phospho-D-ribosyl)imidazole + 2 proton + hydrogenphosphate  (cytoplasm)
   Genes: 523794.5.1555_8.peg

10. Phosphoribosylaminoimidazole carboxylase (AIRC4), EC 4.1.1.21
   5-amino-1-(5-phospho-D-ribosyl)imidazole + ATP + Bicarbonate → 5-amino-1-(5-phospho-D-ribosyl)imidazole-4-carboxylate + ADP + proton + hydrogenphosphate  (cytoplasm)
   Genes: 523794.5.1559_22.peg

11. phosphoribosylaminoimidazolesuccinocarboxamide synthase (PRASCSi), EC 6.3.2.6
   5-amino-1-(5-phospho-D-ribosyl)imidazole-4-carboxylate + L-aspartate + ATP → (S)-2-[5-Amino-1-(5-phospho-D-ribosyl)imidazole-4-carboxamido]succinate + ADP + proton + hydrogenphosphate  (cytoplasm)
   Genes: 523794.5.1558_10.peg

Genes: 523794.5.peg.1681, 523794.5.1535_12.peg, 523794.5.1559_22.peg, 523794.5.1554_3.peg, 523794.5.1557.peg, 523794.5.1560_5_6.peg, 523794.5.1611.peg, 523794.5.1555_8.peg, 523794.5.1558_10.peg